One subsystem of Hypericibacter-adhaerens (paromita98/RECONSTRUCTION-OF-GENOME-SCALE-METABOLIC-MODEL), a genome-scale metabolic model of Hypericibacter adhaerens: 13 reactions and 8 genes.

1. L-Tryptophan:2-oxoglutarate aminotransferase, EC 2.6.1.1, 2.6.1.57, 2.6.1.27
   2-Oxoglutarate + L-Tryptophan ⇌ L-Glutamate + Indolepyruvate  (cytosol)
   Genes: NZ_CP042582_1_1110883_1112049 or NZ_CP042582_1_1936858_1938024 or NZ_CP042582_1_2632796_2633956

2. 5-Hydroxy-L-tryptophan:2-oxoglutarate aminotransferase, EC 2.6.1.1, 2.6.1.57, 2.6.1.27
   2-Oxoglutarate + 5-Hydroxy-L-tryptophan ⇌ L-Glutamate + 5-Hydroxyindolepyruvate  (cytosol)
   Genes: NZ_CP042582_1_1110883_1112049 or NZ_CP042582_1_1936858_1938024 or NZ_CP042582_1_2632796_2633956

3. L-phenylalanine ammonia-lyase (trans-cinnamate-forming), EC 4.3.1.23, 4.3.1.25
   L-Phenylalanine → NH3 + (E)-Cinnamate  (cytosol)

4. trans-Cinnamate:CoA ligase (AMP-forming), EC 6.2.1.12
   ATP + CoA + (E)-Cinnamate → PPi + H+ + AMP + Cinnamoyl-CoA  (cytosol)
   Genes: NZ_CP042582_1_5336365_5334329

5. Phenyllactate:NAD+ oxidoreductase, EC 1.1.1.110, 1.1.1.222
   NAD + PLCT ⇌ H+ + NADH + Phenylpyruvate  (cytosol)

6. Phenyllactate:NADP+ oxidoreductase, EC 1.1.1.110, 1.1.1.222
   NADP + PLCT ⇌ H+ + NADPH + Phenylpyruvate  (cytosol)

7. 4-Coumarate:CoA ligase (AMP-forming), EC 6.2.1.12
   ATP + CoA + 4-Coumarate → PPi + H+ + AMP + 4-Coumaroyl-CoA  (cytosol)
   Genes: NZ_CP042582_1_5336365_5334329

8. Caffeate:CoA ligase (AMP-forming), EC 6.2.1.12
   ATP + CoA + Caffeate → PPi + H+ + AMP + Caffeoyl-CoA  (cytosol)
   Genes: NZ_CP042582_1_5336365_5334329

9. Ferulate:CoA ligase (AMP-forming), EC 6.2.1.34
   ATP + CoA + Ferulate → PPi + H+ + AMP + Feruloyl-CoA  (cytosol)
   Genes: NZ_CP042582_1_1697096_1695576 or NZ_CP042582_1_2028288_2026864 or NZ_CP042582_1_4995537_4996955 or NZ_CP042582_1_5336365_5334329 or NZ_CP042582_1_5761591_5760182

10. Sinapate:CoA ligase (AMP-forming), EC 6.2.1.12
   ATP + CoA + Sinapate → PPi + H+ + AMP + Sinapoyl-CoA  (cytosol)
   Genes: NZ_CP042582_1_5336365_5334329

11. 4-hydroxyphenyllactate:NAD+ oxidoreductase, EC 1.1.1.110, 1.1.1.222
   NAD + HPL ⇌ H+ + NADH + p-hydroxyphenylpyruvate  (cytosol)

12. 4-Hydroxyphenyllactate:NADP+ oxidoreductase, EC 1.1.1.110, 1.1.1.222
   NADP + HPL ⇌ H+ + NADPH + p-hydroxyphenylpyruvate  (cytosol)

13. 4-coumarate:CoA ligase (AMP-forming), EC 6.2.1.12
   ATP + CoA + 5-Hydroxyferulate → PPi + AMP + 5-Hydroxyferuloyl-CoA  (cytosol)
   Genes: NZ_CP042582_1_5336365_5334329

Genes: NZ_CP042582_1_1110883_1112049, NZ_CP042582_1_1936858_1938024, NZ_CP042582_1_2632796_2633956, NZ_CP042582_1_5336365_5334329, NZ_CP042582_1_1697096_1695576, NZ_CP042582_1_2028288_2026864, NZ_CP042582_1_4995537_4996955, NZ_CP042582_1_5761591_5760182

Subsystem: rosmarinic acid biosynthesis I